# Cell cycle organisation > mitosis and meiosis > chromosome segregation

Organism: Gossypium hirsutum
Source: MapMan bin assignment (PLAZA 5.0)

Cell cycle organisation > mitosis and meiosis > chromosome segregation > prospindle assembly factor (TPX2) (3):
Gohir.A01G019000, Gohir.A03G155500, Gohir.D01G017600

Cell cycle organisation > mitosis and meiosis > chromosome segregation > centromere assembly and maintenance (16):
- Gohir.A12G267900
- Gohir.D07G118600
- Gohir.D07G143700
- Gohir.1Z049552
- Gohir.A07G114500
- Gohir.A11G053300
- Gohir.A13G132500
- Gohir.D08G149500
- Gohir.A08G128200
- Gohir.D12G268300
- Gohir.D01G061900
- Gohir.A01G091700
- Gohir.D09G152900
- Gohir.D11G056800
- Gohir.D13G135900
- Gohir.A09G157600

Cell cycle organisation > mitosis and meiosis > chromosome segregation > kinetochore proteins (25):
Gohir.D07G234200, Gohir.A07G227000, Gohir.D11G227700, Gohir.D10G072500, Gohir.D01G029100, Gohir.A01G229100, Gohir.A10G079000, Gohir.D09G083900, Gohir.D11G038000, Gohir.D12G273600, Gohir.D04G142200, Gohir.D01G167300, Gohir.D01G219000, Gohir.D10G240300, Gohir.A09G172500, Gohir.A03G210700, Gohir.D12G051300, Gohir.A01G176500, Gohir.A09G084100, Gohir.D06G191600, Gohir.A11G034600, Gohir.D09G168200, Gohir.A12G272900, Gohir.D02G232300, Gohir.A06G184800

Cell cycle organisation > mitosis and meiosis > chromosome segregation > microtubule destabilizing motor protein (Kinesin-13) (18):
- Gohir.A02G086900
- Gohir.A05G023000
- Gohir.A05G130900
- Gohir.A06G101402
- Gohir.A08G241200
- Gohir.A09G062600
- Gohir.A09G238500
- Gohir.A10G080500
- Gohir.A10G164500
- Gohir.D03G063300
- Gohir.D05G024500
- Gohir.D07G037266
- Gohir.D08G261900
- Gohir.D09G061500
- Gohir.D09G239400
- Gohir.D10G070800
- Gohir.D10G170700
- Gohir.D13G064400

Identifier: 13.3.2
Parent bin: Cell cycle organisation > mitosis and meiosis
Child terms with annotated genes: Cell cycle organisation > mitosis and meiosis > chromosome segregation > prospindle assembly factor (TPX2) (3); Cell cycle organisation > mitosis and meiosis > chromosome segregation > centromere assembly and maintenance (16); Cell cycle organisation > mitosis and meiosis > chromosome segregation > kinetochore proteins (25); Cell cycle organisation > mitosis and meiosis > chromosome segregation > microtubule destabilizing motor protein (Kinesin-13) (18)
